# Pyruvate metabolism - Herbaspirillum huttiense
KEGG pathway hhf00620
Organism: Herbaspirillum huttiense (Prokaryotes > Bacteria > Betaproteobacteria > Herbaspirillum)
Genes are placed on KEGG's reference pathway by orthology. The organism may not use every step.
Class: Metabolism > Carbohydrate metabolism

## Pyruvate oxidation, pyruvate => acetyl-CoA (module M00307, complete in this genome)
(1) Pyruvate + Thiamin diphosphate => 2-(alpha-Hydroxyethyl)thiamine diphosphate. Pyruvate + Thiamin diphosphate <=> 2-(alpha-Hydroxyethyl)thiamine diphosphate + CO2 (R00014, EC 1.2.4.1). Catalysed by pyruvate dehydrogenase E1 component: mdeB (E2K99_20700), aceE (E2K99_07355).
(2) 2-(alpha-Hydroxyethyl)thiamine diphosphate + Enzyme N6-(lipoyl)lysine <=> [Dihydrolipoyllysine-residue acetyltransferase] S-acetyldihydrolipoyllysine + Thiamin diphosphate (R03270, EC 1.2.4.1). Catalysed by pyruvate dehydrogenase E1 component: mdeB, aceE.
(3) [Dihydrolipoyllysine-residue acetyltransferase] S-acetyldihydrolipoyllysine <=> Acetyl-CoA + Enzyme N6-(dihydrolipoyl)lysine. Acetyl-CoA + Enzyme N6-(dihydrolipoyl)lysine <=> CoA + [Dihydrolipoyllysine-residue acetyltransferase] S-acetyldihydrolipoyllysine (R02569, EC 2.3.1.12). Catalysed by pyruvate dehydrogenase E2 component (dihydrolipoyllysine-residue acetyltransferase): aceF (E2K99_07360).
- Alternative to steps 1-3: Pyruvate => Acetyl-CoA. Pyruvate + CoA + NAD+ <=> Acetyl-CoA + CO2 + NADH + H+ (R00209, EC 1.2.1.104). Catalysed by pyruvate dehydrogenase E1 component: mdeB, aceE; dihydrolipoyl dehydrogenase: lpdA (E2K99_15260), lpdA (E2K99_07365); pyruvate dehydrogenase E2 component (dihydrolipoyllysine-residue acetyltransferase): aceF.
(4) Enzyme N6-(dihydrolipoyl)lysine <=> Enzyme N6-(lipoyl)lysine. Enzyme N6-(dihydrolipoyl)lysine + NAD+ <=> Enzyme N6-(lipoyl)lysine + NADH + H+ (R07618, EC 1.8.1.4). Catalysed by dihydrolipoyl dehydrogenase: lpdA.

## Phosphate acetyltransferase-acetate kinase pathway, acetyl-CoA => acetate (module M00579, complete in this genome)
(1) Acetyl-CoA <=> Acetyl phosphate. Acetyl-CoA + Orthophosphate <=> CoA + Acetyl phosphate (R00230, EC 2.3.1.8). Catalysed by phosphate acetyltransferase: E2K99_01400.
(2) Acetyl phosphate <=> Acetate. ATP + Acetate <=> ADP + Acetyl phosphate (R00315, EC 2.7.2.1). Catalysed by acetate kinase: E2K99_01405.

## CAM (Crassulacean acid metabolism), dark (module M00168, complete in this genome)
(1) Phosphoenolpyruvate + CO2 => Oxaloacetate. Orthophosphate + Oxaloacetate <=> H2O + Phosphoenolpyruvate + CO2 (R00345, EC 4.1.1.31). Catalysed by phosphoenolpyruvate carboxylase: E2K99_14985.
(2) Oxaloacetate <=> (S)-Malate. (S)-Malate + NAD+ <=> Oxaloacetate + NADH + H+ (R00342, EC 1.1.1.37). Catalysed by malate dehydrogenase: E2K99_15310.

## Further reactions
- (S)-Malate <=> Pyruvate + CO2. (S)-Malate + NADP+ <=> Pyruvate + CO2 + NADPH + H+ (R00216, EC 1.1.1.40). Catalysed by malate dehydrogenase (oxaloacetate-decarboxylating)(NADP+): E2K99_17435, E2K99_05560.
- Pyruvate <=> Phosphoenolpyruvate. ATP + Pyruvate + H2O <=> AMP + Phosphoenolpyruvate + Orthophosphate (R00199, EC 2.7.9.2). Catalysed by pyruvate, water dikinase: ppsA (E2K99_11465).
- Phosphoenolpyruvate => Pyruvate. ATP + Pyruvate <=> ADP + Phosphoenolpyruvate (R00200, EC 2.7.1.40). Catalysed by pyruvate kinase: pyk (E2K99_16765), pyk (E2K99_03695).
- Acetate <=> Acetyl adenylate. ATP + Acetate <=> Diphosphate + Acetyl adenylate (R00316, EC 6.2.1.1). Catalysed by acetyl-CoA synthetase: E2K99_00075, acs (E2K99_07815).
- Acetyl adenylate <=> Acetyl-CoA. Acetyl adenylate + CoA <=> AMP + Acetyl-CoA (R00236, EC 6.2.1.1). Catalysed by acetyl-CoA synthetase: E2K99_00075, acs.
- Acetyl-CoA => Acetoacetyl-CoA. 2 Acetyl-CoA <=> CoA + Acetoacetyl-CoA (R00238, EC 2.3.1.16, 2.3.1.9). Catalysed by acetyl-CoA C-acetyltransferase: E2K99_20870, E2K99_23165, E2K99_19520, E2K99_01305, E2K99_05520.
- Acetyl-CoA => (S)-Malate. (S)-Malate + CoA <=> Acetyl-CoA + H2O + Glyoxylate (R00472, EC 2.3.3.9). Catalysed by malate synthase: E2K99_15555.
- Pyruvate => Acetate. Pyruvate + Ubiquinone + H2O <=> Acetate + Ubiquinol + CO2 (R03145, EC 1.2.5.1). Catalysed by pyruvate dehydrogenase (quinone): E2K99_11905.
- Acetate <=> Acetyl-CoA. Succinyl-CoA + Acetate <=> Acetyl-CoA + Succinate (R10343, EC 2.8.3.18). Catalysed by succinyl-CoA:acetate CoA-transferase: E2K99_00175.
- Acetyl-CoA => Malonyl-CoA. ATP + Acetyl-CoA + HCO3- <=> ADP + Orthophosphate + Malonyl-CoA (R00742, EC 6.4.1.2). Catalysed by acetyl-CoA carboxylase, biotin carboxylase subunit: E2K99_21300, accC (E2K99_02230); acetyl-CoA carboxylase carboxyl transferase subunit alpha: E2K99_09520; acetyl-CoA carboxylase carboxyl transferase subunit beta: E2K99_16940; acetyl-CoA carboxylase biotin carboxyl carrier protein: E2K99_02235, E2K99_21295.
- Acetyl-CoA => alpha-Isopropylmalate. alpha-Isopropylmalate + CoA <=> Acetyl-CoA + 3-Methyl-2-oxobutanoic acid + H2O (R01213, EC 2.3.3.13). Catalysed by 2-isopropylmalate synthase: leuA (E2K99_17785).
- (R)-Lactate => Pyruvate. (R)-Lactate + 2 Ferricytochrome c <=> Pyruvate + 2 Ferrocytochrome c + 2 H+ (R00197, EC 1.1.2.4). Catalysed by D-lactate dehydrogenase (cytochrome): E2K99_19570.
- (R)-Lactate <=> Pyruvate. (R)-Lactate + NAD+ <=> Pyruvate + NADH + H+ (R00704, EC 1.1.1.28). Catalysed by D-lactate dehydrogenase: E2K99_13330.
- Phosphoenolpyruvate => Pyruvate. Nucleoside triphosphate + Pyruvate <=> NDP + Phosphoenolpyruvate (R02320, EC 2.7.1.40). Catalysed by pyruvate kinase: pyk.
- Oxaloacetate <=> Phosphoenolpyruvate. GTP + Oxaloacetate <=> GDP + Phosphoenolpyruvate + CO2 (R00431, EC 4.1.1.32). Catalysed by phosphoenolpyruvate carboxykinase (GTP): E2K99_22245.
- Oxaloacetate <=> Phosphoenolpyruvate. ITP + Oxaloacetate <=> IDP + Phosphoenolpyruvate + CO2 (R00726, EC 4.1.1.32). Catalysed by phosphoenolpyruvate carboxykinase (GTP): E2K99_22245.
- (S)-Malate <=> Fumarate. (S)-Malate <=> Fumarate + H2O (R01082, EC 4.2.1.2). Catalysed by fumarate hydratase, class I: E2K99_07805; fumarate hydratase, class II: fumC (E2K99_07640).
- (S)-Malate <=> Oxaloacetate. (S)-Malate + FAD <=> Oxaloacetate + FADH2 (R01257, EC 1.1.5.4). Catalysed by malate dehydrogenase (quinone): mqo (E2K99_21830).
- (S)-Lactate => Pyruvate. (S)-Lactate + 2 Ferricytochrome c <=> Pyruvate + 2 Ferrocytochrome c + 2 H+ (R00196, EC 1.1.2.3). Catalysed by L-lactate dehydrogenase (cytochrome): E2K99_13815, E2K99_05905.
- Ethanol <=> Acetaldehyde. Ethanol + NADP+ <=> Acetaldehyde + NADPH + H+ (R00746, EC 1.1.1.2). Catalysed by alcohol dehydrogenase (NADP+): E2K99_23620.
- Acetaldehyde <=> Acetate. Acetaldehyde + NAD+ + H2O <=> Acetate + NADH + H+ (R00710, EC 1.2.1.3). Catalysed by aldehyde dehydrogenase (NAD+): E2K99_04750, E2K99_11820, E2K99_05460.
- Acetaldehyde <=> Acetate. Acetaldehyde + NADP+ + H2O <=> Acetate + NADPH + H+ (R00711, EC 1.2.1.-). Catalysed by aldehyde dehydrogenase: E2K99_09650.
- Ethanol <=> Acetaldehyde. Ethanol + NAD+ <=> Acetaldehyde + NADH + H+ (R00754, EC 1.1.1.1). Catalysed by S-(hydroxymethyl)glutathione dehydrogenase / alcohol dehydrogenase: E2K99_14430; alcohol dehydrogenase, propanol-preferring: adhP (E2K99_04375).
- (R)-S-Lactoylglutathione => (R)-Lactate. (R)-S-Lactoylglutathione + H2O <=> Glutathione + (R)-Lactate (R01736, EC 3.1.2.6). Catalysed by hydroxyacylglutathione hydrolase: gloB (E2K99_17720).
- (R)-Lactaldehyde <=> Methylglyoxal. (R)-Lactaldehyde + NAD+ <=> Methylglyoxal + NADH + H+ (R02527, EC 1.1.1.79). Catalysed by glyoxylate/hydroxypyruvate reductase: E2K99_15060, E2K99_13205, E2K99_05400, E2K99_01895.
- (R)-S-Lactoylglutathione <=> Methylglyoxal. (R)-S-Lactoylglutathione <=> Glutathione + Methylglyoxal (R02530, EC 4.4.1.5). Catalysed by lactoylglutathione lyase: E2K99_23360, gloA (E2K99_03900).
- Ethanol => Acetaldehyde. Ethanol + Ubiquinone <=> Acetaldehyde + Ubiquinol (R09479, EC 1.1.5.5). Catalysed by alcohol dehydrogenase (quinone), cytochrome c subunit: E2K99_23570, E2K99_23630, E2K99_17340.

## Other genes on the map
- E2K99_07580: D-glycerate dehydrogenase [K00090; EC 1.1.1.79, 1.1.1.81, 1.1.1.215]
- E2K99_08205: D-glycerate dehydrogenase [K00090; EC 1.1.1.79, 1.1.1.81, 1.1.1.215]

## Compounds on the reference map, across all species
Pyruvate; Acetyl-CoA; Acetate; Oxaloacetate; Succinate; Formate; Thiamin diphosphate; Phosphoenolpyruvate; Malonyl-CoA; Acetaldehyde; Fumarate; (S)-Malate; (S)-Lactate; Acetyl phosphate; (R)-Lactate; Acetoacetyl-CoA; (S)-Lactaldehyde; Ethanol; Methylglyoxal; (R)-Lactaldehyde; (R)-2-Hydroxybutane-1,2,4-tricarboxylate; (R)-2-Ethylmalate; alpha-Isopropylmalate; Acetylenedicarboxylate; (R)-S-Lactoylglutathione; 2-Hydroxyethylenedicarboxylate; 2-(alpha-Hydroxyethyl)thiamine diphosphate; Acetyl adenylate; 2-Propylmalate; Enzyme N6-(lipoyl)lysine; Enzyme N6-(dihydrolipoyl)lysine; [Dihydrolipoyllysine-residue acetyltransferase] S-acetyldihydrolipoyllysine

## Modules complete in this genome
- Phosphate acetyltransferase-acetate kinase pathway, acetyl-CoA => acetate (M00579)
- CAM (Crassulacean acid metabolism), dark (M00168)
- Pyruvate oxidation, pyruvate => acetyl-CoA (M00307)

## Related pathways
- Glycolysis / Gluconeogenesis; Citrate cycle (TCA cycle); Fatty acid biosynthesis; Alanine, aspartate and glutamate metabolism; Glycine, serine and threonine metabolism; Valine, leucine and isoleucine biosynthesis; Lysine biosynthesis; Glyoxylate and dicarboxylate metabolism; Propanoate metabolism; Butanoate metabolism; Nicotinate and nicotinamide metabolism
